Fatty acid biosynthesis in unclassified Lachnospiraceae (metagenomic species pangenome msp_1124)
Subsystem of Gut microbiome atlas model msp_1124, a genome-scale metabolic model of unclassified Lachnospiraceae (metagenomic species pangenome msp_1124). It holds 13 reactions.
The model file names no subsystems; reactions are grouped by the subsystem or pathway that their identifiers have in BiGG, VMH, KEGG or MetaCyc, so a group may be only a fragment of its pathway.

reaction | equation | compartment | EC | gene rule | PMID
Acetyl-CoA:carbon-dioxide ligase (ADP-forming) | ATP + Acetyl-CoA + H2CO3 <-> ADP + Phosphate + H+ + Malonyl-CoA | cytosol | 6.4.1.2 | - | -
Palmitate:CoA ligase (AMP-forming) | ATP + CoA + H+ + Palmitate -> PPi + AMP + Palmitoyl-CoA | cytosol | 6.2.1.3 | - | -
(3R)-3-Hydroxypalmitoyl-[acyl-carrier-protein]:NADP+ oxidoreductase | NADPH + H+ + 3-oxohexadecanoyl-acp -> NADP + R-3-hydroxypalmitoyl-acyl-carrierprotein- | cytosol | 1.1.1.100, 2.3.1.85, 2.3.1.86 | - | -
(3R)-3-Hydroxyhexanoyl-[acyl-carrier-protein]:NADP+ oxidoreductase | NADPH + H+ + 3-Oxohexanoyl-[acp] -> NADP + D-3-Hydroxyhexanoyl-[acp] | cytosol | 1.1.1.100, 2.3.1.85, 2.3.1.86 | - | -
(3R)-3-Hydroxydecanoyl-[acyl-carrier-protein]:NADP+ oxidoreductase | NADPH + H+ + 3-oxodecanoyl-acp -> NADP + (R)-3-Hydroxydecanoyl-[acyl-carrier protein] | cytosol | 1.1.1.100, 2.3.1.85, 2.3.1.86 | - | -
(3R)-3-Hydroxybutanoyl-[acyl-carrier protein]:NADP+ oxidoreductase | NADP + (R)-3-Hydroxybutanoyl-[acyl-carrier protein] <-> NADPH + H+ + Acetoacetyl-ACP | cytosol | 1.1.1.100, 2.3.1.85, 2.3.1.86 | - | -
(3R)-3-Hydroxydodecanoyl-[acyl-carrier-protein]:NADP+ oxidoreductase | NADPH + H+ + 3-oxododecanoyl-acp -> NADP + D-3-Hydroxydodecanoyl-[acp] | cytosol | 1.1.1.100, 2.3.1.85, 2.3.1.86 | - | -
(3R)-3-Hydroxyoctanoyl-[acyl-carrier-protein]:NADP+ oxidoreductase | NADPH + H+ + 3-oxooctanoyl-acp -> NADP + (R)-3-Hydroxyoctanoyl-[acyl-carrier protein] | cytosol | 1.1.1.100, 2.3.1.85, 2.3.1.86 | - | -
(3R)-3-Hydroxytetradecanoyl-[acyl-carrier-protein]:NADP+ | NADPH + H+ + 3-oxotetradecanoyl-acp -> NADP + HMA | cytosol | 1.1.1.100, 2.3.1.85, 2.3.1.86 | - | -
Dodecanoyl-[acyl-carrier-protein] hydrolase | H2O + Dodecanoyl-ACP -> H+ + ddca + ACP | cytosol | 3.1.2.21, 3.1.2.14 | - | -
3oxoacyl-acp reductase (c18:0) | NADPH + H+ + 3-Oxostearoyl-[acp] -> NADP + 3-Hydroxystearoyl-[acp] | cytosol | 1.1.1.100 | - | -
fatty-acyl-ACP hydrolase | H2O + Decanoyl-ACP -> H+ + Decanoate + ACP | cytosol | 3.1.2.14, 3.1.2.- | - | -
fatty-acyl-ACP hydrolase | H2O + Octanoyl-ACP -> H+ + octanoate + ACP | cytosol | 3.1.2.14, 3.1.2.- | - | -